Organism: Stutzerimonas zhaodongensis. Proteins placed by automatic annotation (unreviewed entries).

Sub-pathway: CDP-diacylglycerol from sn-glycerol 3-phosphate
Step 1 of 3: glycerol-3-phosphate 1-O-acyltransferase (EC 2.3.1.15). Genes: plsB (EA797_06520, A0A3M2I2F8)
  sn-glycerol 3-phosphate + an acyl-CoA = a 1-acyl-sn-glycero-3-phosphate + CoA [RHEA:15325]
Step 3 of 3: phosphatidate cytidylyltransferase (EC 2.7.7.41). Genes: EA797_11130 (A0A3M2HV76)
  a 1,2-diacyl-sn-glycero-3-phosphate + CTP + H(+) = a CDP-1,2-diacyl-sn-glycerol + diphosphate [RHEA:16229]

Pathway: CDP-diacylglycerol biosynthesis (phospholipid metabolism) in Stutzerimonas zhaodongensis.
